Organism: Marinobacter santoriniensis NKSG1. Proteins placed by automatic annotation (unreviewed entries).

Sub-pathway: 7,8-diaminononanoate from 8-amino-7-oxononanoate (SAM route)
Step 1 of 1: adenosylmethionine--8-amino-7-oxononanoate transaminase (EC 2.6.1.62). Genes: bioA (MSNKSG1_10788, M7CVX6)
  (8S)-8-amino-7-oxononanoate + S-adenosyl-L-methionine = S-adenosyl-4-methylsulfanyl-2-oxobutanoate + (7R,8S)-7,8-diammoniononanoate [RHEA:16861]

Sub-pathway: biotin from 7,8-diaminononanoate
Step 1 of 2: dethiobiotin synthase (EC 6.3.3.3). Genes: bioD (MSNKSG1_09208, M7CS99)
  (7R,8S)-7,8-diammoniononanoate + CO2 + ATP = (4R,5S)-dethiobiotin + ADP + phosphate + 3 H(+) [RHEA:15805]
Step 2 of 2: biotin synthase (EC 2.8.1.6). Genes: bioB (MSNKSG1_09218, M7CQW4)
  (4R,5S)-dethiobiotin + (sulfur carrier)-SH + 2 reduced [2Fe-2S]-[ferredoxin] + 2 S-adenosyl-L-methionine = (sulfur carrier)-H + biotin + 2 5'-deoxyadenosine + 2 L-methionine + 2 oxidized [2Fe-2S]-[ferredoxin] [RHEA:22060]

Not placed at a step:
Member: 8-amino-7-oxononanoate synthase (EC 2.3.1.47). Genes: bioF (MSNKSG1_09213, M7CV19)
  6-carboxyhexanoyl-[ACP] + L-alanine + H(+) = (8S)-8-amino-7-oxononanoate + holo-[ACP] + CO2 [RHEA:42288]

Pathway: biotin biosynthesis (cofactor biosynthesis) in Marinobacter santoriniensis NKSG1.
